Dimethylallyl diphosphate biosynthesis in Arthrobacter pityocampae

Class: Isoprenoid biosynthesis. Proteins placed by automatic annotation (unreviewed entries).

Sub-pathway: dimethylallyl diphosphate from (2E)-4-hydroxy-3-methylbutenyl diphosphate
Step 1 of 1: 4-hydroxy-3-methylbut-2-enyl diphosphate reductase (EC 1.17.7.4). Genes: ispH (C4K88_03355, A0A2S5J250)
  dimethylallyl diphosphate + 2 oxidized [2Fe-2S]-[ferredoxin] + H2O = (2E)-4-hydroxy-3-methylbut-2-enyl diphosphate + 2 reduced [2Fe-2S]-[ferredoxin] + 2 H(+) [RHEA:24825]
  isopentenyl diphosphate + 2 oxidized [2Fe-2S]-[ferredoxin] + H2O = (2E)-4-hydroxy-3-methylbut-2-enyl diphosphate + 2 reduced [2Fe-2S]-[ferredoxin] + 2 H(+) [RHEA:24488]

Sub-pathway: dimethylallyl diphosphate from isopentenyl diphosphate
Step 1 of 1: isopentenyl-diphosphate Delta-isomerase (EC 5.3.3.2). Genes: idi (C4K88_09335, A0A2S5IWL0)
  isopentenyl diphosphate = dimethylallyl diphosphate [RHEA:23284]
